MapMan bin: Protein biosynthesis > ribosome biogenesis > large ribosomal subunit (LSU) > LSU proteome > component RPL30
Species: Gossypium hirsutum
Database: MapMan bin assignment (PLAZA 5.0)
Identifier: 17.1.2.1.31
Parent bin: Protein biosynthesis > ribosome biogenesis > large ribosomal subunit (LSU) > LSU proteome

Genes assigned to this bin (16):
Gohir.A03G035100, Gohir.A05G101100, Gohir.A08G196400, Gohir.A11G053100, Gohir.A11G198850, Gohir.D02G066900, Gohir.D03G124501, Gohir.D03G133100, Gohir.D05G100900, Gohir.D05G255200, Gohir.D06G056266, Gohir.D08G135500, Gohir.D08G213500, Gohir.D11G056600, Gohir.D11G225300, Gohir.D12G094900
